Folate transport and metabolism - Hydrogenovibrio thermophilus
KEGG pathway htr04981
Organism: Hydrogenovibrio thermophilus (Prokaryotes > Bacteria > other Gammaproteobacteria > Hydrogenovibrio)
Projected from a reference pathway through KEGG orthologs, so not all of it need apply to this organism.
Class: Organismal Systems > Digestive system

Genes
EPV75_08425: 5-formyltetrahydrofolate cyclo-ligase [K01934; EC 6.3.3.2]
EPV75_03515: type 3 dihydrofolate reductase [K00287; EC 1.5.1.3]
EPV75_07605: serine hydroxymethyltransferase [K00600; EC 2.1.2.1]
EPV75_03510: thymidylate synthase [K00560; EC 2.1.1.45]
EPV75_01190: methionine synthase [K00548; EC 2.1.1.13]
